D-ribose degradation in Trichomonas vaginalis G3

Class: Carbohydrate metabolism. Proteins placed by automatic annotation (unreviewed entries).

Sub-pathway: D-ribose 5-phosphate from beta-D-ribopyranose
Step 2 of 2: ribokinase (EC 2.7.1.15). Genes: TVAG_384480 (A2FTQ2)
  D-ribose + ATP = D-ribose 5-phosphate + ADP + H(+) [RHEA:13697]
